Organism: Tripterygium wilfordii
Source: MapMan bin assignment (PLAZA 5.0)

Genes assigned to this bin (2):
- TWI56G0762
- TWI81G0833

MapMan bin: Amino acid metabolism > biosynthesis > aspartate family > asparagine > L-asparaginase
Identifier: 4.1.2.1.2
Parent bin: Amino acid metabolism > biosynthesis > aspartate family > asparagine
